7,8-dihydroneopterin triphosphate biosynthesis in Histidinibacterium aquaticum

Class: Cofactor biosynthesis. Proteins placed by automatic annotation (unreviewed entries).

Sub-pathway: 7,8-dihydroneopterin triphosphate from GTP
Step 1 of 1: GTP cyclohydrolase I (EC 3.5.4.16). Genes: folE2 (F3S47_02495, A0A5J5GRX9)
  GTP + H2O = 7,8-dihydroneopterin 3'-triphosphate + formate + H(+) [RHEA:17473]
